Organism: Rhizobium vallis. Proteins placed by automatic annotation (unreviewed entries).

Sub-pathway: cob(II)yrinate a,c-diamide from precorrin-2 (aerobic route)
Step 9 of 10: hydrogenobyrinic acid a,c-diamide synthase (glutamine-hydrolyzing) (EC 6.3.5.9). Genes: cobB (EFQ99_00755, A0A3S0Y8E9)
  hydrogenobyrinate + 2 L-glutamine + 2 ATP + 2 H2O = hydrogenobyrinate a,c-diamide + 2 L-glutamate + 2 ADP + 2 phosphate + 2 H(+) [RHEA:12544]

Sub-pathway: adenosylcobalamin from cob(II)yrinate a,c-diamide
Step 2 of 7: corrinoid adenosyltransferase (EC 2.5.1.17). Genes: cobO (EFQ99_00720, A0A3S0T7Y0)
  2 cob(II)yrinate a,c diamide + reduced [electron-transfer flavoprotein] + 2 ATP = 2 adenosylcob(III)yrinate a,c-diamide + 2 triphosphate + oxidized [electron-transfer flavoprotein] + 3 H(+) [RHEA:11528]
  2 cob(II)alamin + reduced [electron-transfer flavoprotein] + 2 ATP = 2 adenosylcob(III)alamin + 2 triphosphate + oxidized [electron-transfer flavoprotein] + 3 H(+) [RHEA:28671]
Step 2 of 7: corrinoid adenosyltransferase (EC 2.5.1.17). Genes: EFQ99_15325 (A0A3S0T5Q9)
  2 cob(II)alamin + reduced [electron-transfer flavoprotein] + 2 ATP = 2 adenosylcob(III)alamin + 2 triphosphate + oxidized [electron-transfer flavoprotein] + 3 H(+) [RHEA:28671]
  2 cob(II)yrinate a,c diamide + reduced [electron-transfer flavoprotein] + 2 ATP = 2 adenosylcob(III)yrinate a,c-diamide + 2 triphosphate + oxidized [electron-transfer flavoprotein] + 3 H(+) [RHEA:11528]
Step 5 of 7: adenosylcobinamide-phosphate guanylyltransferase (EC 2.7.7.62); adenosylcobinamide kinase (EC 2.7.1.156). Genes: EFQ99_00705 (A0A3S0TE79)
  adenosylcob(III)inamide phosphate + GTP + H(+) = adenosylcob(III)inamide-GDP + diphosphate [RHEA:22712]
  adenosylcob(III)inamide + ATP = adenosylcob(III)inamide phosphate + ADP + H(+) [RHEA:15769]
  adenosylcob(III)inamide + GTP = adenosylcob(III)inamide phosphate + GDP + H(+) [RHEA:15765]
Step 7 of 7: adenosylcobinamide-GDP ribazoletransferase (EC 2.7.8.26). Genes: cobS (EFQ99_00965, A0A432PQS9)
  alpha-ribazole 5'-phosphate + adenosylcob(III)inamide-GDP = adenosylcob(III)alamin 5'-phosphate + GMP + H(+) [RHEA:23560]
  alpha-ribazole + adenosylcob(III)inamide-GDP = adenosylcob(III)alamin + GMP + H(+) [RHEA:16049]

Not placed at a step:
Member: threonine-phosphate decarboxylase (EC 4.1.1.81). Genes: EFQ99_00760 (A0A432PQL8)
  O-phospho-L-threonine + H(+) = (R)-1-aminopropan-2-yl phosphate + CO2 [RHEA:11492]
Other members. Genes: EFQ99_01955 (A0A3S0QY35), cobD (EFQ99_00765, A0A3S0RCE5), EFQ99_01945 (A0A3S0RCQ6), cobQ (EFQ99_12710, A0A432PMG8), EFQ99_01940 (A0A432PR87), cbiE (EFQ99_01935, A0A432PR92), EFQ99_01950 (A0A432PT79), cobM (EFQ99_01930, A0A432PTJ2)

Pathway: adenosylcobalamin biosynthesis (cofactor biosynthesis) in Rhizobium vallis.
